Glycerol degradation via glycerol kinase pathway in Parapedobacter koreensis

Class: Polyol metabolism. Proteins placed by automatic annotation (unreviewed entries).

Sub-pathway: sn-glycerol 3-phosphate from glycerol
Step 1 of 1: glycerol kinase (EC 2.7.1.30). Genes: glpK (SAMN05421740_103367, A0A1H7M4Y3)
  glycerol + ATP = sn-glycerol 3-phosphate + ADP + H(+) [RHEA:21644]
